Pathway: Basal transcription factors - Auricularia subglabra
KEGG pathway adl03022
Organism: Auricularia subglabra (Eukaryotes > Fungi > Basidiomycetes > Agaricomycetes)
Projected from a reference pathway through KEGG orthologs, so not all of it need apply to this organism.
Class: Genetic Information Processing > Transcription

Genes:
* AURDEDRAFT_109941: hypothetical protein [K03122]
* AURDEDRAFT_165332: hypothetical protein [K03123]
* AURDEDRAFT_165333: hypothetical protein [K03123]
* AURDEDRAFT_64477: transcription initiation factor IIA, gamma subunit [K03123]
* AURDEDRAFT_93120: transcription initiation factor IIA, gamma subunit [K03123]
* AURDEDRAFT_110647: cyclin-like protein [K03124]
* AURDEDRAFT_169089: cyclin-like protein [K03124]
* AURDEDRAFT_113797: TBP-domain-containing protein [K03120]
* AURDEDRAFT_181675: hypothetical protein [K23358; EC 2.3.1.48]
* AURDEDRAFT_112948: hypothetical protein [K03128]
* AURDEDRAFT_90575: hypothetical protein [K03132]
* AURDEDRAFT_113092: transcription initiation factor IID, TAF10 subunit [K03134]
* AURDEDRAFT_94486: WD40 repeat-like protein [K03130]
* AURDEDRAFT_82059: hypothetical protein [K03126]
* AURDEDRAFT_84207: TAF-domain-containing protein [K03131]
* AURDEDRAFT_36921: hypothetical protein [K03133]
* AURDEDRAFT_31008: TAFII28-domain-containing protein [K03135]
* AURDEDRAFT_116120: hypothetical protein [K03136]
* AURDEDRAFT_86986: transcription initiation factor IIE, beta subunit [K03137]
* AURDEDRAFT_111714: hypothetical protein [K03138]
* AURDEDRAFT_112887: Rap30/74 interaction domain-containing protein [K03138]
* AURDEDRAFT_117951: hypothetical protein [K03138]
* AURDEDRAFT_111380: hypothetical protein [K03139; EC 5.6.2.-]
* AURDEDRAFT_148645: TFIIH basal transcription factor complex, subunit SSL1 [K03142]
* AURDEDRAFT_81942: transcription factor Tfb4 [K03143]
* AURDEDRAFT_110054: transcription factor Tfb2 [K03144]
* AURDEDRAFT_112762: DNA repair helicase rad25 [K10843; EC 5.6.2.4]
* AURDEDRAFT_147223: TFIIH basal transcription factor complex helicase XPB subunit [K10843; EC 5.6.2.4]
* AURDEDRAFT_145146: DNA repair helicase [K10844; EC 5.6.2.3]
* AURDEDRAFT_183660: Pkinase-domain-containing protein [K02202; EC 2.7.11.22, 2.7.11.23]
* AURDEDRAFT_86228: Pkinase-domain-containing protein [K02202; EC 2.7.11.22, 2.7.11.23]
* AURDEDRAFT_97361: CDK-activating kinase assembly factor [K10842]
* AURDEDRAFT_115427: cyclin-like protein [K06634]
